A KEGG organism pathway
Organism: Scleropages formosus (Asian bonytongue) (Eukaryotes > Animals > Fishes > other Teleostei)
Projected from a reference pathway through KEGG orthologs, so not all of it need apply to this organism.

[Genes]
114909397: CMP-N-acetylneuraminate-beta-galactosamide- alpha-2,3-sialyltransferase 1-like isoform X1 [K00780; EC 2.4.3.2, 2.4.3.4]
st3gal3b (108923813): N-acetyllactosaminide alpha-2,3-sialyltransferase (sialyltransferase 6) [K00781; EC 2.4.3.6]
108935930: carbohydrate sulfotransferase 1-like [K01022; EC 2.8.2.21]
chst1 (108940844): carbohydrate sulfotransferase 1 [K01022; EC 2.8.2.21]
108942484: carbohydrate sulfotransferase 1-like [K01022; EC 2.8.2.21]
st3gal2 (108918955): beta-galactoside alpha-2,3-sialyltransferase (sialyltransferase 4B) [K03368; EC 2.4.3.2, 2.4.3.4]
108927656: carbohydrate sulfotransferase 2-like [K04745; EC 2.8.2.-]
108925913: beta-1,4-galactosyltransferase 1-like [K07966; EC 2.4.1.22, 2.4.1.90, 2.4.1.38, 2.4.1.-]
108925916: beta-1,4-galactosyltransferase 1-like [K07966; EC 2.4.1.22, 2.4.1.90, 2.4.1.38, 2.4.1.-]
108927818: beta-1,4-galactosyltransferase 1-like [K07966; EC 2.4.1.22, 2.4.1.90, 2.4.1.38, 2.4.1.-]
b4galt1l (108938816): beta-1,4-galactosyltransferase 1-like [K07966; EC 2.4.1.22, 2.4.1.90, 2.4.1.38, 2.4.1.-]
b4galt2 (108935233): beta-1,4-galactosyltransferase 2 [K07967; EC 2.4.1.22, 2.4.1.90, 2.4.1.38, 2.4.1.-]
b4galt4 (108924680): beta-1,4-galactosyltransferase 4 [K07969; EC 2.4.1.90, 2.4.1.275, 2.4.1.-]

Name of this pathway: Glycosaminoglycan biosynthesis - keratan sulfate - Scleropages formosus (Asian bonytongue)
KEGG pathway sfm00533
Class: Metabolism > Glycan biosynthesis and metabolism
